L-tryptophan biosynthesis in Hymenobacter jejuensis

Class: Amino-acid biosynthesis. Proteins placed by automatic annotation (unreviewed entries).

Sub-pathway: L-tryptophan from chorismate
Step 2 of 5: anthranilate phosphoribosyltransferase (EC 2.4.2.18). Genes: trpD (FHG12_00595, A0A5B7ZUQ3)
  N-(5-phospho-beta-D-ribosyl)anthranilate + diphosphate = 5-phospho-alpha-D-ribose 1-diphosphate + anthranilate [RHEA:11768]
Step 3 of 5: phosphoribosylanthranilate isomerase (EC 5.3.1.24). Genes: trpF (FHG12_00585, A0A5B7ZUP0)
  N-(5-phospho-beta-D-ribosyl)anthranilate = 1-(2-carboxyphenylamino)-1-deoxy-D-ribulose 5-phosphate [RHEA:21540]
Step 4 of 5: indole-3-glycerol-phosphate synthase (EC 4.1.1.48). Genes: trpC (FHG12_00590, A0A5B7ZV72)
  1-(2-carboxyphenylamino)-1-deoxy-D-ribulose 5-phosphate + H(+) = (1S,2R)-1-C-(indol-3-yl)glycerol 3-phosphate + CO2 + H2O [RHEA:23476]
Step 5 of 5: tryptophan synthase (EC 4.2.1.20). Genes: trpB (FHG12_00580, A0A5B7ZV28), trpA (FHG12_00575, A0A5B7ZW01)
  (1S,2R)-1-C-(indol-3-yl)glycerol 3-phosphate + L-serine = D-glyceraldehyde 3-phosphate + L-tryptophan + H2O [RHEA:10532]
